Lipoprotein biosynthesis (N-acyl transfer) in Pantoea latae

Class: Protein modification. Proteins placed by automatic annotation (unreviewed entries).

Member: apolipoprotein N-acyltransferase (EC 2.3.1.269). Genes: lnt (B2J69_11450, A0A1V9DIR4)
  N-terminal S-1,2-diacyl-sn-glyceryl-L-cysteinyl-[lipoprotein] + a glycerophospholipid = N-acyl-S-1,2-diacyl-sn-glyceryl-L-cysteinyl-[lipoprotein] + a 2-acyl-sn-glycero-3-phospholipid + H(+) [RHEA:48228]
